Organism: Bradyrhizobium niftali. Proteins placed by automatic annotation (unreviewed entries).

Sub-pathway: GMP from guanine
Step 1 of 1: hypoxanthine phosphoribosyltransferase (EC 2.4.2.8); xanthine phosphoribosyltransferase (EC 2.4.2.22). Genes: gpt (E4K65_11400, A0A4Y9M0T5)
  GMP + diphosphate = guanine + 5-phospho-alpha-D-ribose 1-diphosphate [RHEA:25424]
  IMP + diphosphate = hypoxanthine + 5-phospho-alpha-D-ribose 1-diphosphate [RHEA:17973]
  XMP + diphosphate = xanthine + 5-phospho-alpha-D-ribose 1-diphosphate [RHEA:10800]

Pathway: GMP biosynthesis via salvage pathway (purine metabolism) in Bradyrhizobium niftali.
